A KEGG organism pathway
Organism: Romboutsia ilealis (Prokaryotes > Bacteria > Clostridia > Romboutsia)
Genes are placed on KEGG's reference pathway by orthology. The organism may not use every step.
Only part of this genome's gene assignments is listed here.

[Reaction sequence 1]
1. L-Serine <=> O-Acetyl-L-serine. L-Serine + Acetyl-CoA <=> O-Acetyl-L-serine + CoA (R00586, EC 2.3.1.30). Catalysed by serine O-acetyltransferase: CRIB_1373.
2. O-Acetyl-L-serine + Hydrogen sulfide => L-Cysteine. O-Acetyl-L-serine + Hydrogen sulfide <=> L-Cysteine + Acetate (R00897, EC 2.5.1.47). Catalysed by cysteine synthase: CRIB_1374.

[Reaction sequence 2 (genes listed for only part of it)]
1. L-Methionine => S-Adenosyl-L-methionine. Orthophosphate + Diphosphate + S-Adenosyl-L-methionine <=> ATP + L-Methionine + H2O (R00177, EC 2.5.1.6). Catalysed by S-adenosylmethionine synthetase: CRIB_2337.
2. S-Adenosyl-L-methionine => S-Adenosyl-L-homocysteine. Reaction R10404.
3. S-Adenosyl-L-homocysteine => S-Ribosyl-L-homocysteine. S-Adenosyl-L-homocysteine + H2O <=> S-Ribosyl-L-homocysteine + Adenine (R00194, EC 3.2.2.9). Catalysed by adenosylhomocysteine nucleosidase: CRIB_1965.
4. S-Ribosyl-L-homocysteine => L-Homocysteine. S-Ribosyl-L-homocysteine <=> (S)-4,5-Dihydroxypentane-2,3-dione + L-Homocysteine (R01291, EC 4.4.1.21). Catalysed by S-ribosylhomocysteine lyase: CRIB_2386.
5. L-Homocysteine => L-Cystathionine. Reaction R10305.
6. L-Cystathionine <=> L-Cysteine. Reaction R01001.

[Further reactions]
  5'-Methylthioadenosine => 5-Methylthio-D-ribose. 5'-Methylthioadenosine + H2O <=> Adenine + 5-Methylthio-D-ribose (R01401, EC 3.2.2.9). Catalysed by adenosylhomocysteine nucleosidase: CRIB_1965.
  5'-Methylthioadenosine => S-Methyl-5-thio-D-ribose 1-phosphate. 5'-Methylthioadenosine + Orthophosphate <=> Adenine + S-Methyl-5-thio-D-ribose 1-phosphate (R01402, EC 2.4.2.28). Catalysed by purine-nucleoside/S-methyl-5'-thioadenosine phosphorylase / adenosine deaminase: CRIB_1984.
  L-Aspartate => 4-Phospho-L-aspartate. ATP + L-Aspartate <=> ADP + 4-Phospho-L-aspartate (R00480, EC 2.7.2.4). Catalysed by aspartate kinase: CRIB_80.
  4-Phospho-L-aspartate => L-Aspartate 4-semialdehyde. L-Aspartate 4-semialdehyde + Orthophosphate + NADP+ <=> 4-Phospho-L-aspartate + NADPH + H+ (R02291, EC 1.2.1.11). Catalysed by aspartate-semialdehyde dehydrogenase: CRIB_81.
  L-Cystathionine => L-Homocysteine. L-Cystathionine + H2O <=> L-Homocysteine + Ammonia + Pyruvate (R01286, EC 4.4.1.13). Catalysed by cysteine-S-conjugate beta-lyase: CRIB_708.
  L-Homocysteine => L-Methionine. 5-Methyltetrahydrofolate + L-Homocysteine <=> Tetrahydrofolate + L-Methionine (R00946, EC 2.1.1.13). Catalysed by 5-methyltetrahydrofolate--homocysteine methyltransferase: CRIB_2384.
  5'-Methylthioadenosine => 5'-S-Methyl-5'-thioinosine. 5'-Methylthioadenosine + H2O <=> 5'-S-Methyl-5'-thioinosine + Ammonia (R09660, EC 3.5.4.31). Catalysed by 5-methylthioadenosine/S-adenosylhomocysteine deaminase: CRIB_1562.
  S-Inosyl-L-homocysteine => S-Adenosyl-L-homocysteine. S-Adenosyl-L-homocysteine + H2O <=> S-Inosyl-L-homocysteine + Ammonia (R00193, EC 3.5.4.28). Catalysed by 5-methylthioadenosine/S-adenosylhomocysteine deaminase: CRIB_1562.
  L-Cysteine <=> Pyruvate. L-Cysteine + H2O <=> Hydrogen sulfide + Pyruvate + Ammonia (R00782, EC 4.4.1.13). Catalysed by cysteine-S-conjugate beta-lyase: CRIB_708.
  3-Sulfino-L-alanine => 3-Sulfinylpyruvate. 3-Sulfino-L-alanine + 2-Oxoglutarate <=> 3-Sulfinylpyruvate + L-Glutamate (R02619, EC 2.6.1.1). Catalysed by aspartate aminotransferase: CRIB_1782.
  Mercaptopyruvate => 3-Mercaptolactate. 3-Mercaptolactate + NAD+ <=> Mercaptopyruvate + NADH + H+ (R03104, EC 1.1.1.27). Catalysed by L-lactate dehydrogenase: CRIB_684.
  L-Cysteine <=> Mercaptopyruvate. L-Cysteine + 2-Oxoglutarate <=> Mercaptopyruvate + Glutamate (R00896, EC 2.6.1.1). Catalysed by aspartate aminotransferase: CRIB_1782.
  L-Cysteate <=> 3-Sulfopyruvate. L-Cysteate + 2-Oxoglutarate <=> 3-Sulfopyruvate + L-Glutamate (R02433, EC 2.6.1.1). Catalysed by aspartate aminotransferase: CRIB_1782.
  L-Cystine => Thiocysteine. L-Cystine + H2O <=> Pyruvate + Ammonia + Thiocysteine (R02408, EC 4.4.1.13). Catalysed by cysteine-S-conjugate beta-lyase: CRIB_708.
  O-Phospho-L-serine => L-Cysteine. O-Phospho-L-serine + Hydrogen sulfide <=> L-Cysteine + Orthophosphate (R07274, EC 2.5.1.47). Catalysed by cysteine synthase: CRIB_1374.

Name of this pathway: Cysteine and methionine metabolism - Romboutsia ilealis
KEGG pathway ril00270
Class: Metabolism > Amino acid metabolism

[Modules complete in this genome]
  Cysteine biosynthesis, serine => cysteine (M00021)
